A KEGG organism pathway
Organism: Methylophaga nitratireducenticrescens (Prokaryotes > Bacteria > other Gammaproteobacteria > Methylophaga)
The steps and any description are KEGG's general ones. This genome's genes are matched to them by orthology.

Reaction sequence 1:
1) Sulfate <=> Adenylyl sulfate. ATP + Sulfate <=> Diphosphate + Adenylyl sulfate (R00529, EC 2.7.7.4). Catalysed by sulfate adenylyltransferase subunit 1: Q7A_968; sulfate adenylyltransferase subunit 2: Q7A_967.
2) Adenylyl sulfate => 3'-Phosphoadenylyl sulfate. ATP + Adenylyl sulfate <=> ADP + 3'-Phosphoadenylyl sulfate (R00509, EC 2.7.1.25). Catalysed by adenylylsulfate kinase: cysC (Q7A_1113).
3) 3'-Phosphoadenylyl sulfate => Sulfite. Thioredoxin + 3'-Phosphoadenylyl sulfate <=> Thioredoxin disulfide + Sulfite + Adenosine 3',5'-bisphosphate (R02021, EC 1.8.4.8). Catalysed by phosphoadenosine phosphosulfate reductase: Q7A_966.
4) Sulfite <=> Hydrogen sulfide. Hydrogen sulfide + 3 NADP+ + 3 H2O <=> Sulfite + 3 NADPH + 3 H+ (R00858, EC 1.8.1.2). Catalysed by sulfite reductase (NADPH) flavoprotein alpha-component: Q7A_2000; sulfite reductase (NADPH) hemoprotein beta-component: Q7A_974, Q7A_1999.

Reaction sequence 2:
1) L-Serine => O-Acetyl-L-serine. L-Serine + Acetyl-CoA <=> O-Acetyl-L-serine + CoA (R00586, EC 2.3.1.30). Catalysed by serine O-acetyltransferase: Q7A_1419, Q7A_03465, Q7A_1434, cysE (Q7A_1498).
2) O-Acetyl-L-serine + Hydrogen sulfide => L-Cysteine. O-Acetyl-L-serine + Hydrogen sulfide <=> L-Cysteine + Acetate (R00897, EC 2.5.1.47). Catalysed by cysteine synthase: cysK (Q7A_2535).

Further reactions:
* Thiosulfate => Sulfate. Thiosulfate + 5 H2O + 8 Ferricytochrome c <=> 2 Sulfate + 8 Ferrocytochrome c + 10 H+ (R10151). Catalysed by sulfur-oxidizing protein SoxY: Q7A_619, Q7A_858; sulfur-oxidizing protein SoxZ: soxZ (Q7A_859).
* Hydrogen sulfide => Sulfur. Hydrogen sulfide + 2 Ferricytochrome c <=> Sulfur + 2 Ferrocytochrome c + 2 H+ (R09499, EC 1.8.2.3). Catalysed by sulfide dehydrogenase [flavocytochrome c] flavoprotein chain: Q7A_2824; cytochrome subunit of sulfide dehydrogenase: Q7A_2849.
* O-Succinyl-L-homoserine + Hydrogen sulfide => Succinate + L-Homocysteine. O-Succinyl-L-homoserine + Hydrogen sulfide <=> L-Homocysteine + Succinate (R01288, EC 2.5.1.-). Catalysed by O-succinylhomoserine sulfhydrylase: Q7A_2231.
* Hydrogen sulfide => Polysulfide. n Hydrogen sulfide + n Quinone <=> Polysulfide + n Hydroquinone (R10152, EC 1.8.5.4). Catalysed by sulfide:quinone oxidoreductase: Q7A_2785.
* L-Homoserine => O-Succinyl-L-homoserine. Succinyl-CoA + L-Homoserine <=> CoA + O-Succinyl-L-homoserine (R01777, EC 2.3.1.46). Catalysed by homoserine O-acetyltransferase/O-succinyltransferase: Q7A_686.

The pathway described above: Sulfur metabolism - Methylophaga nitratireducenticrescens
KEGG pathway mej00920
Class: Metabolism > Energy metabolism

Sulfur is an essential element for life and the metabolism of organic sulfur compounds plays an important role in the global sulfur cycle. Sulfur occurs in various oxidation states ranging from +6 in sulfate to -2 in sulfide (H2S). Sulfate reduction can occur in both an energy consuming assimilatory pathway and an energy producing dissimilatory pathway. The assimilatory pathway, which is found in a wide range of organisms, produces reduced sulfur compounds for the biosynthesis of S-containing amino acids and does not lead to direct excretion of sulfide. In the dissimilatory pathway, which is restricted to obligatory anaerobic bacterial and archaeal lineages, sulfate (or sulfur) is the terminal electron acceptor of the respiratory chain producing large quantities of inorganic sulfide. Both pathways start from the activation of sulfate by reaction with ATP to form adenylyl sulfate (APS). In the assimilatory pathway APS is converted to 3'-phosphoadenylyl sulfate (PAPS) and then reduced to sulfite, and sulfite is further reduced to sulfide by the assimilatory sulfite reductase. In the dissimilatory pathway APS is directly reduced to sulfite, and sulfite is further reduced to sulfide by the dissimilatory sulfite reductase. The capacity for oxidation of sulfur is quite widespread among bacteria and archaea, comprising phototrophs and chemolithoautotrophs. The SOX (sulfur-oxidation) system is a well-known sulfur oxidation pathway and is found in both photosynthetic and non-photosynthetic sulfur-oxidizing bacteria. Green sulfur bacteria and purple sulfur bacteria carry out anoxygenic photosynthesis with reduced sulfur compounds such as sulfide and elemental sulfur, as well as thiosulfate (in some species with the SOX system), as the electron donor for photoautotrophic growth. In some chemolithoautotrophic sulfur oxidizers (such as Thiobacillus denitrificans), it has been suggested that dissimilatory sulfur reduction enzymes operate in the reverse direction, forming a sulfur oxidation pathway from sulfite to APS and then to sulfate.

Modules complete in this genome:
* Cysteine biosynthesis, serine => cysteine (M00021)
* Assimilatory sulfate reduction, sulfate => H2S (M00176)
* Sulfide oxidation, sulfide => sulfur (M00985)
